Pathway: One carbon pool by folate - Shinella zoogloeoides
KEGG pathway szo00670
Organism: Shinella zoogloeoides (Prokaryotes > Bacteria > Alphaproteobacteria > Shinella)
Derived from the reference map by orthology, which does not show that the pathway is active here.
Class: Metabolism > Metabolism of cofactors and vitamins

C1-unit interconversion, prokaryotes (module M00140, complete in this genome)
(1) Tetrahydrofolate <=> 5,10-Methylenetetrahydrofolate. 5,10-Methylenetetrahydrofolate + Glycine + H2O <=> Tetrahydrofolate + L-Serine (R00945, EC 2.1.2.1). Catalysed by glycine hydroxymethyltransferase: K8M09_05580.
(2) 5,10-Methylenetetrahydrofolate <=> 5,10-Methenyltetrahydrofolate. 5,10-Methylenetetrahydrofolate + NADP+ <=> 5,10-Methenyltetrahydrofolate + NADPH (R01220, EC 1.5.1.5). Catalysed by methylenetetrahydrofolate dehydrogenase (NADP+) / methenyltetrahydrofolate cyclohydrolase: folD (K8M09_02080).
(3) 5,10-Methenyltetrahydrofolate <=> 10-Formyltetrahydrofolate. 5,10-Methenyltetrahydrofolate + H2O <=> 10-Formyltetrahydrofolate + H+ (R01655, EC 3.5.4.9). Catalysed by methylenetetrahydrofolate dehydrogenase (NADP+) / methenyltetrahydrofolate cyclohydrolase: folD.
(4) 10-Formyltetrahydrofolate <=> Tetrahydrofolate. Tetrahydrofolate + Formate + ATP <=> ADP + Orthophosphate + 10-Formyltetrahydrofolate (R00943, EC 6.3.4.3). Catalysed by formate--tetrahydrofolate ligase: K8M09_11785.

Betaine biosynthesis, choline => betaine (module M00555, complete in this genome)
(1) Choline => Betaine aldehyde. Choline + Acceptor <=> Betaine aldehyde + Reduced acceptor (R01025, EC 1.1.99.1). Catalysed by choline dehydrogenase: betA (K8M09_04020).
(2) Betaine aldehyde => Betaine. Betaine aldehyde + NAD+ + H2O <=> Betaine + NADH + 2 H+ (R02565, EC 1.2.1.8). Catalysed by betaine-aldehyde dehydrogenase: betB (K8M09_04025). Alternatively: Betaine aldehyde + NADP+ + H2O <=> Betaine + NADPH + 2 H+ (R02566, EC 1.2.1.8). Catalysed by betaine-aldehyde dehydrogenase: betB.

Methionine degradation (module M00035, partly present)
(1) L-Methionine => S-Adenosyl-L-methionine. Orthophosphate + Diphosphate + S-Adenosyl-L-methionine <=> ATP + L-Methionine + H2O (R00177, EC 2.5.1.6). Catalysed by S-adenosylmethionine synthetase: metK (K8M09_00210).
(2) S-Adenosyl-L-methionine => S-Adenosyl-L-homocysteine. S-Adenosyl-L-methionine + DNA cytosine <=> S-Adenosyl-L-homocysteine + 5-Methylcytosine in DNA (R04858, EC 2.1.1.37). Catalysed by DNA (cytosine-5)-methyltransferase 1: dcm (K8M09_00395).
(3) S-Adenosyl-L-homocysteine => L-Homocysteine. S-Adenosyl-L-homocysteine + H2O <=> Adenosine + L-Homocysteine (R00192, EC 3.13.2.1). Catalysed by adenosylhomocysteinase: ahcY (K8M09_17490).
(4) L-Serine + L-Homocysteine => L-Cystathionine. Reaction R01290. No gene is listed for this step.

Further reactions
- N,N-Dimethylglycine => Sarcosine. N,N-Dimethylglycine + Tetrahydrofolate + Electron-transferring flavoprotein <=> Sarcosine + 5,10-Methylenetetrahydrofolate + Reduced electron-transferring flavoprotein (R01565, EC 1.5.8.4). Catalysed by dimethylglycine dehydrogenase: K8M09_10925.
- 5-Methyltetrahydrofolate <=> Tetrahydrofolate. 5-Methyltetrahydrofolate + L-Homocysteine <=> Tetrahydrofolate + L-Methionine (R00946, EC 2.1.1.13). Catalysed by 5-methyltetrahydrofolate--homocysteine methyltransferase: bmt (K8M09_09665), K8M09_09755, metH (K8M09_16525).
- Tetrahydrofolate <=> 5,10-Methylenetetrahydrofolate. [Protein]-S8-aminomethyldihydrolipoyllysine + Tetrahydrofolate <=> Dihydrolipoylprotein + 5,10-Methylenetetrahydrofolate + Ammonia (R04125, EC 2.1.2.10). Catalysed by glycine cleavage system T protein (aminomethyltransferase): gcvT (K8M09_08640).
- 5,10-Methylenetetrahydrofolate <=> Dihydrofolate. dUMP + 5,10-Methylenetetrahydrofolate <=> Dihydrofolate + dTMP (R02101, EC 2.1.1.45). Catalysed by thymidylate synthase: K8M09_10180.
- Dihydrofolate <=> Tetrahydrofolate. Tetrahydrofolate + NAD+ <=> Dihydrofolate + NADH + H+ (R00936, EC 1.5.1.3). Catalysed by dihydrofolate reductase: K8M09_10175.
- Dihydrofolate <=> Tetrahydrofolate. Tetrahydrofolate + NADP+ <=> Dihydrofolate + NADPH + H+ (R00939, EC 1.5.1.3). Catalysed by dihydrofolate reductase: K8M09_10175.
- 5,10-Methylenetetrahydrofolate => 5-Methyltetrahydrofolate. 5-Methyltetrahydrofolate + NAD+ <=> 5,10-Methylenetetrahydrofolate + NADH + H+ (R07168, EC 1.5.1.54). Catalysed by methylenetetrahydrofolate reductase (NADH): K8M09_09750, metF (K8M09_10600).
- 5,10-Methenyltetrahydrofolate => Folinic acid. Folinic acid <=> 5,10-Methenyltetrahydrofolate + H2O (R02300, EC 2.1.2.10). Catalysed by glycine cleavage system T protein (aminomethyltransferase): gcvT.
- Folinic acid => 5,10-Methenyltetrahydrofolate. ATP + Folinic acid + H+ <=> ADP + Orthophosphate + 5,10-Methenyltetrahydrofolate (R02301, EC 6.3.3.2). Catalysed by 5-formyltetrahydrofolate cyclo-ligase: K8M09_13515, K8M09_18845.
- 5,10-Methenyltetrahydrofolate => Tetrahydrofolate. 5'-Phosphoribosylglycinamide + 5,10-Methenyltetrahydrofolate + H2O <=> 5'-Phosphoribosyl-N-formylglycinamide + Tetrahydrofolate (R04326, EC 2.1.2.2). Catalysed by phosphoribosylglycinamide formyltransferase 1: purN (K8M09_04180).
- 10-Formyltetrahydrofolate => Tetrahydrofolate. 10-Formyltetrahydrofolate + H2O <=> Formate + Tetrahydrofolate (R00944, EC 3.5.1.10). Catalysed by formyltetrahydrofolate deformylase: purU (K8M09_16650).
- 10-Formyltetrahydrofolate <=> Tetrahydrofolate. 10-Formyltetrahydrofolate + 5'-Phosphoribosylglycinamide <=> Tetrahydrofolate + 5'-Phosphoribosyl-N-formylglycinamide (R04325, EC 2.1.2.2). Catalysed by phosphoribosylglycinamide formyltransferase 1: purN.
- 10-Formyltetrahydrofolate <=> Tetrahydrofolate. 10-Formyltetrahydrofolate + 1-(5'-Phosphoribosyl)-5-amino-4-imidazolecarboxamide <=> Tetrahydrofolate + 1-(5'-Phosphoribosyl)-5-formamido-4-imidazolecarboxamide (R04560, EC 2.1.2.3). Catalysed by phosphoribosylaminoimidazolecarboxamide formyltransferase / IMP cyclohydrolase: purH (K8M09_17215).
- Folate => Tetrahydrofolate. Tetrahydrofolate + 2 NAD+ <=> Folate + 2 NADH + 2 H+ (R00937, EC 1.5.1.3). Catalysed by dihydrofolate reductase: K8M09_10175.
- Folate => Tetrahydrofolate. Tetrahydrofolate + 2 NADP+ <=> Folate + 2 NADPH + 2 H+ (R00940, EC 1.5.1.3). Catalysed by dihydrofolate reductase: K8M09_10175.
- Folate <=> Dihydrofolate. Dihydrofolate + NAD+ <=> Folate + NADH + H+ (R02235, EC 1.5.1.3). Catalysed by dihydrofolate reductase: K8M09_10175.
- Folate <=> Dihydrofolate. Dihydrofolate + NADP+ <=> Folate + NADPH + H+ (R02236, EC 1.5.1.3). Catalysed by dihydrofolate reductase: K8M09_10175.

Other genes on the map
- gcvP (K8M09_08650): aminomethyl-transferring glycine dehydrogenase [K00281; EC 1.4.4.2]
- lpdA (K8M09_07680): dihydrolipoyl dehydrogenase [K00382; EC 1.8.1.4]
- lpdA (K8M09_15835): dihydrolipoyl dehydrogenase [K00382; EC 1.8.1.4]
- gcvH (K8M09_08645): glycine cleavage system protein GcvH [K02437]

Modules complete in this genome
- C1-unit interconversion, prokaryotes (M00140)
- Betaine biosynthesis, choline => betaine (M00555)
- Glycine cleavage system (M00621)
